One subsystem of AGORA2 Lachnospiraceae nov ERR2230056, a genome-scale metabolic model of Lachnospiraceae nov ERR2230056, version 2.01: 18 reactions and 13 genes.
Reactions are grouped by the subsystem they have in other AGORA2 strains.

1. Adenosylhomocysteinase, EC 3.3.1.1
   S-Adenosyl-L-homocysteine + H2O <-> Adenosine + L-homocysteine  (cytoplasm)
   Genes: ERR2230056.contigs.RAST.CDS.1365

2. O-Acetyl-L-homoserine acetate-lyase, EC 2.5.1.49
   O-Acetyl-L-homoserine + Reduced thioredoxin + thiosulfate(2-) <-> Acetate + H+ + L-homocysteine + Sulfite + Oxidized thioredoxin  (cytoplasm)
   Genes: ERR2230056.contigs.RAST.CDS.221

3. cysteine synthase (Thiosulfate), EC 2.5.1.47
   O-Acetyl-L-serine + Reduced thioredoxin + thiosulfate(2-) <-> Acetate + L-cysteine + H+ + Sulfite + Oxidized thioredoxin  (cytoplasm)
   Genes: ERR2230056.contigs.RAST.CDS.721

4. Cysteine Desulfhydrase, EC 4.4.1.1
   L-cysteine + H2O -> Hydrogen sulfide + Ammonium + Pyruvate  (cytoplasm)
   Genes: ERR2230056.contigs.RAST.CDS.3939

5. O-acetylhomoserine (thiol)-lyase, EC 2.5.1.49
   O-Acetyl-L-homoserine + Hydrogen sulfide -> Acetate + H+ + L-homocysteine  (cytoplasm)
   Genes: ERR2230056.contigs.RAST.CDS.221

6. 5-MethyltetrahydrofolateL-homocysteine S-methyltransferase, EC 2.1.1.13
   5-Methyltetrahydrofolate + L-homocysteine <-> H+ + L-methionine + 5,6,7,8-Tetrahydrofolate  (cytoplasm)
   Genes: ERR2230056.contigs.RAST.CDS.3766

7. Methionine Adenosyltransferase, EC 2.5.1.6
   ATP + H2O + L-methionine -> S-Adenosyl-L-methionine + phosphate + Diphosphate  (cytoplasm)
   Genes: ERR2230056.contigs.RAST.CDS.550

8. cysteine synthase, EC 2.5.1.47
   O-Acetyl-L-serine + Hydrogen sulfide -> Acetate + L-cysteine + H+  (cytoplasm)
   Genes: ERR2230056.contigs.RAST.CDS.721

9. O-Acetyl-L-homoserine succinate-lyase (adding cysteine), EC 2.5.1.48
   O-Acetyl-L-homoserine + L-cysteine -> Acetate + L-cystathionine + H+  (cytoplasm)
   Genes: ERR2230056.contigs.RAST.CDS.3938

10. cystathionine b-lyase, EC 4.4.1.8
   L-cystathionine + H2O -> L-homocysteine + Ammonium + Pyruvate  (cytoplasm)
   Genes: ERR2230056.contigs.RAST.CDS.3939

11. O-succinylhomoserine lyase reversible, EC 4.2.99.9
   L-cysteine + O-Succinyl-L-homoserine <-> L-cystathionine + H+ + Succinate  (cytoplasm)
   Genes: ERR2230056.contigs.RAST.CDS.3938

12. O-succinylhomoserine lyase (H2S), irreversible, EC 4.2.99.9
   Hydrogen sulfide + O-Succinyl-L-homoserine -> H+ + L-homocysteine + Succinate  (cytoplasm)
   Genes: ERR2230056.contigs.RAST.CDS.221

13. S-adenosylhomocysteine nucleosidase reversible, EC 3.2.2.9
   S-Adenosyl-L-homocysteine + H2O <-> Adenine + S-Ribosyl-L-homocysteine  (cytoplasm)
   Genes: ERR2230056.contigs.RAST.CDS.918 and ERR2230056.contigs.RAST.CDS.918

14. S-ribosylhomocysteine cleavage enzyme, EC 4.4.1.21
   S-Ribosyl-L-homocysteine -> 4,5-dihydroxy-2,3-pentanedione + L-homocysteine  (cytoplasm)
   Genes: ERR2230056.contigs.RAST.CDS.919

15. homoserine O-succinyltransferase, EC 2.3.1.46
   L-homoserine + Succinyl-CoA -> CoA + O-Succinyl-L-homoserine  (cytoplasm)
   Genes: ERR2230056.contigs.RAST.CDS.426

16. O-succinylhomoserine lyase (elimination)
   H2O + O-Succinyl-L-homoserine -> 2-Oxobutanoate + H+ + Ammonium + Succinate  (cytoplasm)
   Genes: ERR2230056.contigs.RAST.CDS.3938

17. Serine acetyltransferase (EC 2.3.1.30)
   Acetyl-CoA + L-serine -> O-Acetyl-L-serine + CoA  (cytoplasm)
   Genes: ERR2230056.contigs.RAST.CDS.774

18. L-Serine Ammonia-Lyase Ec:4.3.1.17
   L-serine -> Ammonium + Pyruvate  (cytoplasm)
   Genes: ERR2230056.contigs.RAST.CDS.2347 and ERR2230056.contigs.RAST.CDS.2348

Genes: ERR2230056.contigs.RAST.CDS.1365, ERR2230056.contigs.RAST.CDS.918, ERR2230056.contigs.RAST.CDS.221, ERR2230056.contigs.RAST.CDS.3939, ERR2230056.contigs.RAST.CDS.721, ERR2230056.contigs.RAST.CDS.426, ERR2230056.contigs.RAST.CDS.550, ERR2230056.contigs.RAST.CDS.3938, ERR2230056.contigs.RAST.CDS.3766, ERR2230056.contigs.RAST.CDS.919, ERR2230056.contigs.RAST.CDS.774, ERR2230056.contigs.RAST.CDS.2347, ERR2230056.contigs.RAST.CDS.2348

Subsystem: Methionine and cysteine metabolism